A KEGG organism pathway
Organism: Enterobacter mori (Prokaryotes > Bacteria > Enterobacteria > Enterobacter)
Projected from a reference pathway through KEGG orthologs, so not all of it need apply to this organism.

## Genes
cysE (L6Y89_00605): serine O-acetyltransferase [K00640; EC 2.3.1.30]
wecA (L6Y89_00645): UDP-N-acetylglucosamine--undecaprenyl-phosphate N-acetylglucosaminephosphotransferase [K02851; EC 2.7.8.33, 2.7.8.35]
rffM (L6Y89_00690): lipopolysaccharide N-acetylmannosaminouronosyltransferase [K02852; EC 2.4.1.180]
wcaI (L6Y89_14255): putative colanic acid biosynthesis glycosyltransferase WcaI [K03208]
wcaJ (L6Y89_14240): undecaprenyl-phosphate glucose phosphotransferase [K03606; EC 2.7.8.31]
wcaF (L6Y89_14275): putative colanic acid biosynthesis acetyltransferase WcaF [K03818; EC 2.3.1.-]
wcaB (L6Y89_14295): putative colanic acid biosynthesis acetyltransferase WcaB [K03819; EC 2.3.1.-]
pgaC (L6Y89_18310): poly-beta-1,6-N-acetyl-D-glucosamine synthase [K11936; EC 2.4.1.-]
pgaD (L6Y89_18315): biofilm PGA synthesis protein PgaD [K11937]
L6Y89_00680: TDP-N-acetylfucosamine:lipid II N-acetylfucosaminyltransferase [K12582; EC 2.4.1.325]
wcaE (L6Y89_14280): putative colanic acid biosynthesis glycosyltransferase WcaE [K13683; EC 2.4.-.-]
wcaC (L6Y89_14290): putative colanic acid biosynthesis glycosyltransferase WcaC [K13684; EC 2.4.-.-]
wcaL (L6Y89_14225): colanic acid/amylovoran/stewartan biosynthesis glycosyltransferase WcaL/AmsK/CpsK [K16703; EC 2.4.-.-]
wcaK (L6Y89_14230): colanic acid/amylovoran biosynthesis protein WcaK/AmsJ [K16710]
wcaA (L6Y89_14300): putative colanic acid biosynthesis glycosyltransferase WcaA [K25875]

This pathway is Exopolysaccharide biosynthesis - Enterobacter mori.
KEGG pathway emor00543
Class: Metabolism > Glycan biosynthesis and metabolism
